Glycosylphosphatidylinositol-anchor biosynthesis in Streptomyces cellostaticus

Class: Glycolipid biosynthesis. Proteins placed by automatic annotation (unreviewed entries).

Other members. Genes: AQI88_39680 (A0A101NAP2), AQI88_35095 (A0A101NET8), AQI88_17045 (A0A101NLF2)
